Organism: Achromobacter insolitus. Proteins placed by automatic annotation (unreviewed entries).

Sub-pathway: N-formimidoyl-L-glutamate from L-histidine
Step 1 of 3: histidine ammonia-lyase (EC 4.3.1.3). Genes: hutH_2 (LMG6000_05864, A0A6S7FL73)
  L-histidine = trans-urocanate + NH4(+) [RHEA:21232]
Step 2 of 3: urocanate hydratase (EC 4.2.1.49). Genes: hutU (LMG6000_05866, A0A6S7FB34)
  4-imidazolone-5-propanoate = trans-urocanate + H2O [RHEA:13101]
Step 3 of 3: imidazolonepropionase (EC 3.5.2.7). Genes: hutI_4 (LMG6000_05863, A0A6S7FIH6)
  4-imidazolone-5-propanoate + H2O = N-formimidoyl-L-glutamate [RHEA:23660]

Sub-pathway: L-glutamate from N-formimidoyl-L-glutamate (hydrolase route)
Step 1 of 1: formimidoylglutamase (EC 3.5.3.8). Genes: hutG (LMG6000_00083, A0A6S7F3B2)
  N-formimidoyl-L-glutamate + H2O = formamide + L-glutamate [RHEA:22492]

Pathway: L-histidine degradation into L-glutamate (amino-acid degradation) in Achromobacter insolitus.
